Organism: Lolium perenne
Source: MapMan bin assignment (PLAZA 5.0)

Genes assigned to this bin (7):
V3.Lp_chr3_0G19114, V3.Lp_chr4_0G17596, V3.Lp_chr5_0G3422, V3.Lp_chr5_0G3428, V3.Lp_chr5_0G6454, V3.Lp_chr6_0G18064, V3.Lp_chr7_0.1G6432

MapMan bin: Lipid metabolism > glycerolipid biosynthesis > phosphatidate > diacylglycerol kinase
Identifier: 5.2.1.4
Parent bin: Lipid metabolism > glycerolipid biosynthesis > phosphatidate
